L-methionine biosynthesis via de novo pathway in Legionella spiritensis

Class: Amino-acid biosynthesis. Proteins placed by automatic annotation (unreviewed entries).

Sub-pathway: L-homoserine from L-aspartate
Step 2 of 3: aspartate-semialdehyde dehydrogenase (EC 1.2.1.11). Genes: asd (Lspi_1324, A0A0W0Z5X2)
  L-aspartate 4-semialdehyde + phosphate + NADP(+) = 4-phospho-L-aspartate + NADPH + H(+) [RHEA:24284]

Not placed at a step:
Other members. Genes: lysAC (Lspi_2692, A0A0W0YX33)
